Organism: Streptomyces kasugaensis. Proteins placed by automatic annotation (unreviewed entries).

Sub-pathway: L-homoserine from L-aspartate
Step 1 of 3: aspartate kinase (EC 2.7.2.4). Genes: EYS09_31960 (A0A4Q9HLQ0), EYS09_21260 (A0A4Q9HRX2)
  L-aspartate + ATP = 4-phospho-L-aspartate + ADP [RHEA:23776]
Step 2 of 3: aspartate-semialdehyde dehydrogenase (EC 1.2.1.11). Genes: asd (EYS09_31955, A0A4Q9HLQ7), asd (EYS09_07305, A0A4Q9HYF8)
  L-aspartate 4-semialdehyde + phosphate + NADP(+) = 4-phospho-L-aspartate + NADPH + H(+) [RHEA:24284]
Step 3 of 3: homoserine dehydrogenase (EC 1.1.1.3). Genes: EYS09_26955 (A0A4Q9HQA9)
  L-homoserine + NAD(+) = L-aspartate 4-semialdehyde + NADH + H(+) [RHEA:15757]
  L-homoserine + NADP(+) = L-aspartate 4-semialdehyde + NADPH + H(+) [RHEA:15761]

Sub-pathway: L-methionine from L-homocysteine (MetE route)
Step 1 of 1: 5-methyltetrahydropteroyltriglutamate--homocysteine S-methyltransferase (EC 2.1.1.14). Genes: metE (EYS09_22020, A0A4Q9HRF7)
  5-methyltetrahydropteroyltri-L-glutamate + L-homocysteine = tetrahydropteroyltri-L-glutamate + L-methionine [RHEA:21196]

Sub-pathway: L-methionine from L-homocysteine (MetH route)
Step 1 of 1: methionine synthase (EC 2.1.1.13). Genes: metH (EYS09_05160, A0A4V2JJ10)
  (6S)-5-methyl-5,6,7,8-tetrahydrofolate + L-homocysteine = (6S)-5,6,7,8-tetrahydrofolate + L-methionine [RHEA:11172]

Pathway: L-methionine biosynthesis via de novo pathway (amino-acid biosynthesis) in Streptomyces kasugaensis.
